IMP biosynthesis via de novo pathway in Clostridium thermopalmarium DSM 5974

Class: Purine metabolism. Proteins placed by automatic annotation (unreviewed entries).

Sub-pathway: IMP from 5-formamido-1-(5-phospho-D-ribosyl)imidazole-4-carboxamide
Step 1 of 1: IMP cyclohydrolase (EC 3.5.4.10); phosphoribosylaminoimidazolecarboxamide formyltransferase (EC 2.1.2.3). Genes: purH (CPAL_10420, A0A2T0AUR7)
  IMP + H2O = 5-formamido-1-(5-phospho-D-ribosyl)imidazole-4-carboxamide [RHEA:18445]
  (6R)-10-formyltetrahydrofolate + 5-amino-1-(5-phospho-beta-D-ribosyl)imidazole-4-carboxamide = 5-formamido-1-(5-phospho-D-ribosyl)imidazole-4-carboxamide + (6S)-5,6,7,8-tetrahydrofolate [RHEA:22192]

Sub-pathway: N(1)-(5-phospho-D-ribosyl)glycinamide from 5-phospho-alpha-D-ribose 1-diphosphate
Step 1 of 2: amidophosphoribosyltransferase (EC 2.4.2.14). Genes: purF (CPAL_10450, A0A2T0AUC7)
  5-phospho-beta-D-ribosylamine + L-glutamate + diphosphate = 5-phospho-alpha-D-ribose 1-diphosphate + L-glutamine + H2O [RHEA:14905]
Step 2 of 2: phosphoribosylamine--glycine ligase (EC 6.3.4.13). Genes: purD (CPAL_10410, A0A2T0AUE6)
  5-phospho-beta-D-ribosylamine + glycine + ATP = N(1)-(5-phospho-beta-D-ribosyl)glycinamide + ADP + phosphate + H(+) [RHEA:17453]

Sub-pathway: N(2)-formyl-N(1)-(5-phospho-D-ribosyl)glycinamide from N(1)-(5-phospho-D-ribosyl)glycinamide (10-formyl THF route)
Step 1 of 1: phosphoribosylglycinamide formyltransferase 1 (EC 2.1.2.2). Genes: purN (CPAL_10430, A0A2T0AUB1)
  N(1)-(5-phospho-beta-D-ribosyl)glycinamide + (6R)-10-formyltetrahydrofolate = N(2)-formyl-N(1)-(5-phospho-beta-D-ribosyl)glycinamide + (6S)-5,6,7,8-tetrahydrofolate + H(+) [RHEA:15053]

Sub-pathway: 5-amino-1-(5-phospho-D-ribosyl)imidazole from N(2)-formyl-N(1)-(5-phospho-D-ribosyl)glycinamide
Step 2 of 2: phosphoribosylformylglycinamidine cyclo-ligase (EC 6.3.3.1). Genes: purM (CPAL_10440, A0A2T0AUB9)
  2-formamido-N(1)-(5-O-phospho-beta-D-ribosyl)acetamidine + ATP = 5-amino-1-(5-phospho-beta-D-ribosyl)imidazole + ADP + phosphate + H(+) [RHEA:23032]

Sub-pathway: 5-amino-1-(5-phospho-D-ribosyl)imidazole-4-carboxylate from 5-amino-1-(5-phospho-D-ribosyl)imidazole (N5-CAIR route)
Step 2 of 2: 5-(carboxyamino)imidazole ribonucleotide mutase (EC 5.4.99.18). Genes: purE_1 (CPAL_10470, A0A2T0AUD9)
  5-carboxyamino-1-(5-phospho-D-ribosyl)imidazole + H(+) = 5-amino-1-(5-phospho-D-ribosyl)imidazole-4-carboxylate [RHEA:13193]

Sub-pathway: 5-amino-1-(5-phospho-D-ribosyl)imidazole-4-carboxamide from 5-amino-1-(5-phospho-D-ribosyl)imidazole-4-carboxylate
Step 1 of 2: phosphoribosylaminoimidazolesuccinocarboxamide synthase (EC 6.3.2.6). Genes: purC (CPAL_10460, A0A2T0AUE0)
  5-amino-1-(5-phospho-D-ribosyl)imidazole-4-carboxylate + L-aspartate + ATP = (2S)-2-[5-amino-1-(5-phospho-beta-D-ribosyl)imidazole-4-carboxamido]succinate + ADP + phosphate + 2 H(+) [RHEA:22628]
Step 2 of 2: adenylosuccinate lyase (EC 4.3.2.2). Genes: purB (CPAL_07980, A0A2T0AX08)
  N(6)-(1,2-dicarboxyethyl)-AMP = fumarate + AMP [RHEA:16853]
  (2S)-2-[5-amino-1-(5-phospho-beta-D-ribosyl)imidazole-4-carboxamido]succinate = 5-amino-1-(5-phospho-beta-D-ribosyl)imidazole-4-carboxamide + fumarate [RHEA:23920]
